Tetrahydrofolate biosynthesis in Pseudomonas jinjuensis

Class: Cofactor biosynthesis. Proteins placed by automatic annotation (unreviewed entries).

Sub-pathway: 2-amino-4-hydroxy-6-hydroxymethyl-7,8-dihydropteridine diphosphate from 7,8-dihydroneopterin triphosphate
Step 3 of 4: dihydroneopterin aldolase (EC 4.1.2.25); 7,8-dihydroneopterin epimerase (EC 5.1.99.8). Genes: SAMN05216193_110184 (A0A1H0IY11)
  7,8-dihydroneopterin = 6-hydroxymethyl-7,8-dihydropterin + glycolaldehyde [RHEA:10540]
  7,8-dihydroneopterin = 7,8-dihydromonapterin [RHEA:45328]

Sub-pathway: 7,8-dihydrofolate from 2-amino-4-hydroxy-6-hydroxymethyl-7,8-dihydropteridine diphosphate and 4-aminobenzoate
Step 2 of 2: tetrahydrofolate synthase (EC 6.3.2.17); dihydrofolate synthase (EC 6.3.2.12). Genes: SAMN05216193_109167 (A0A1H0I5U0)
  (6S)-5,6,7,8-tetrahydrofolyl-(gamma-L-Glu)(n) + L-glutamate + ATP = (6S)-5,6,7,8-tetrahydrofolyl-(gamma-L-Glu)(n+1) + ADP + phosphate + H(+) [RHEA:10580]
  7,8-dihydropteroate + L-glutamate + ATP = 7,8-dihydrofolate + ADP + phosphate + H(+) [RHEA:23584]
  (6R)-5,10-methylenetetrahydrofolyl-(gamma-L-Glu)(n) + L-glutamate + ATP = (6R)-5,10-methylenetetrahydrofolyl-(gamma-L-Glu)(n+1) + ADP + phosphate + H(+) [RHEA:51912]
  10-formyltetrahydrofolyl-(gamma-L-Glu)(n) + L-glutamate + ATP = 10-formyltetrahydrofolyl-(gamma-L-Glu)(n+1) + ADP + phosphate + H(+) [RHEA:51904]

Sub-pathway: 5,6,7,8-tetrahydrofolate from 7,8-dihydrofolate
Step 1 of 1: dihydrofolate reductase (EC 1.5.1.3). Genes: SAMN05216193_11290 (A0A1H0K9F8)
  (6S)-5,6,7,8-tetrahydrofolate + NADP(+) = 7,8-dihydrofolate + NADPH + H(+) [RHEA:15009]

Not placed at a step:
Other members. Genes: SAMN05216193_107274 (A0A1H0GPB6), SAMN05216193_110185 (A0A1H0IY67)
